Pathway: Spliceosome - Odobenus rosmarus divergens (Pacific walrus)
KEGG pathway oro03040
Organism: Odobenus rosmarus divergens (Pacific walrus) (Eukaryotes > Animals > Mammals > Carnivora)
Derived from the reference map by orthology, which does not show that the pathway is active here.
Class: Genetic Information Processing > Transcription

Genes
- HSPA8 (101370862): heat shock cognate 71 kDa protein isoform X1 [K03283]
- HSPA6 (101371103): LOW QUALITY PROTEIN: heat shock 70 kDa protein 6 [K03283]
- 101375744: LOW QUALITY PROTEIN: heat shock cognate 71 kDa protein-like [K03283]
- HSPA1L (101376115): heat shock 70 kDa protein 1-like isoform X2 [K03283]
- 101376406: heat shock 70 kDa protein 1 [K03283]
- SNW1 (101381657): SNW domain-containing protein 1 isoform X1 [K06063]
- PPIE (101367848): peptidyl-prolyl cis-trans isomerase E isoform X1 [K09564; EC 5.2.1.8]
- PPIH (101366979): peptidyl-prolyl cis-trans isomerase H [K09567; EC 5.2.1.8]
- PRPF19 (101372319): pre-mRNA-processing factor 19 [K10599; EC 2.3.2.27]
- SNRPB (101379888): small nuclear ribonucleoprotein-associated proteins B and B' isoform X1 [K11086]
- SNRPD1 (101362673): small nuclear ribonucleoprotein Sm D1 isoform X1 [K11087]
- 101375442: small nuclear ribonucleoprotein Sm D1-like isoform X1 [K11087]
- SNRPD3 (101380097): small nuclear ribonucleoprotein Sm D3 [K11088]
- SNRPA (101368893): U1 small nuclear ribonucleoprotein A [K11091]
- SNRPA1 (101380020): U2 small nuclear ribonucleoprotein A' [K11092]
- SNRNP70 (101368596): U1 small nuclear ribonucleoprotein 70 kDa isoform X1 [K11093]
- SNRPB2 (101384689): U2 small nuclear ribonucleoprotein B'' isoform X1 [K11094]
- SNRPC (101384814): U1 small nuclear ribonucleoprotein C isoform X3 [K11095]
- 101373629: small nuclear ribonucleoprotein Sm D2-like isoform X1 [K11096]
- SNRPD2 (101376809): small nuclear ribonucleoprotein Sm D2 [K11096]
- SNRPE (101379373): small nuclear ribonucleoprotein E isoform X2 [K11097]
- 101380875: small nuclear ribonucleoprotein E-like [K11097]
- 101384990: small nuclear ribonucleoprotein E [K11097]
- SNRPF (101367652): small nuclear ribonucleoprotein F [K11098]
- 101376578: small nuclear ribonucleoprotein F-like [K11098]
- 101374971: small nuclear ribonucleoprotein G [K11099]
- SNRPG (101383664): small nuclear ribonucleoprotein G [K11099]
- SART1 (101375228): U4/U6.U5 tri-snRNP-associated protein 1 isoform X1 [K11984]
- LSM2 (101375825): U6 snRNA-associated Sm-like protein LSm2 [K12621]
- LSM3 (101380364): U6 snRNA-associated Sm-like protein LSm3 [K12622]
- LSM4 (101373563): U6 snRNA-associated Sm-like protein LSm4 [K12623]
- LSM5 (101376196): U6 snRNA-associated Sm-like protein LSm5 [K12624]
- LSM6 (101379667): U6 snRNA-associated Sm-like protein LSm6 [K12625]
- LSM7 (101365368): U6 snRNA-associated Sm-like protein LSm7 [K12626]
- LSM8 (101363054): LSM8 homolog, U6 small nuclear RNA associated [K12627]
- PRPF4 (101365173): U4/U6 small nuclear ribonucleoprotein Prp4 [K12662]
- PPIL1 (101374246): peptidyl-prolyl cis-trans isomerase-like 1 [K12733; EC 5.2.1.8]
- 101368971: heterogeneous nuclear ribonucleoprotein A1-like [K12741]
- 101376101: heterogeneous nuclear ribonucleoprotein A1-like [K12741]
- 101378803: heterogeneous nuclear ribonucleoprotein A1-like [K12741]
- 101380518: heterogeneous nuclear ribonucleoprotein A1-like [K12741]
- 101380831: heterogeneous nuclear ribonucleoprotein A1-like [K12741]
- HNRNPA1 (101383113): heterogeneous nuclear ribonucleoprotein A1 isoform X1 [K12741]
- HNRNPA3 (101384435): heterogeneous nuclear ribonucleoprotein A3 [K12741]
- 105757468: heterogeneous nuclear ribonucleoprotein A1 [K12741]
- 105758022: heterogeneous nuclear ribonucleoprotein A3-like isoform X1 [K12741]
- DDX46 (101379923): probable ATP-dependent RNA helicase DDX46 isoform X2 [K12811; EC 5.6.2.7]
- DDX39B (101366446): spliceosome RNA helicase DDX39B isoform X3 [K12812; EC 5.6.2.7]
- DHX16 (101368166): putative pre-mRNA-splicing factor ATP-dependent RNA helicase DHX16 [K12813; EC 5.6.2.6]
- DHX38 (101365453): pre-mRNA-splicing factor ATP-dependent RNA helicase PRP16 [K12815; EC 5.6.2.6]
- CDC40 (101381763): pre-mRNA-processing factor 17 [K12816]
- PRPF18 (101385317): pre-mRNA-splicing factor 18 [K12817]
- DHX8 (101380229): ATP-dependent RNA helicase DHX8 [K12818; EC 5.6.2.6]
- SLU7 (101368933): pre-mRNA-splicing factor SLU7 [K12819]
- DHX15 (101364999): pre-mRNA-splicing factor ATP-dependent RNA helicase DHX15 [K12820; EC 5.6.2.6]
- PRPF40B (101364499): pre-mRNA-processing factor 40 homolog B isoform X1 [K12821]
- PRPF40A (101380849): pre-mRNA-processing factor 40 homolog A isoform X2 [K12821]
- 101386064: LOW QUALITY PROTEIN: pre-mRNA-processing factor 40 homolog A-like [K12821]
- RBM25 (101382528): RNA-binding protein 25 [K12822]
- DDX5 (101369034): probable ATP-dependent RNA helicase DDX5 isoform X1 [K12823; EC 5.6.2.7]
- TCERG1 (101372043): transcription elongation regulator 1 isoform X2 [K12824]
- SF3A1 (101374302): splicing factor 3A subunit 1 [K12825]
- SF3A2 (101367124): splicing factor 3A subunit 2 [K12826]
- SF3A3 (101371992): splicing factor 3A subunit 3 isoform X2 [K12827]
- SF3B1 (101376277): splicing factor 3B subunit 1 isoform X1 [K12828]
- SF3B2 (101373026): splicing factor 3B subunit 2 isoform X2 [K12829]
- SF3B3 (101384570): splicing factor 3B subunit 3 [K12830]
- SF3B4 (101385007): splicing factor 3B subunit 4 [K12831]
- SF3B5 (101364964): splicing factor 3B subunit 5 [K12832]
- SF3B6 (101371645): splicing factor 3B subunit 6 [K12833]
- PHF5A (101385476): PHD finger-like domain-containing protein 5A [K12834]
- DDX42 (101373165): ATP-dependent RNA helicase DDX42 [K12835; EC 5.6.2.7]
- U2AF1 (101364815): splicing factor U2AF 35 kDa subunit isoform X1 [K12836]
- U2AF1L4 (101382011): splicing factor U2AF 26 kDa subunit isoform X1 [K12836]
- U2AF2 (101367467): splicing factor U2AF 65 kDa subunit isoform X2 [K12837]
- PUF60 (101384992): poly(U)-binding-splicing factor PUF60 isoform X2 [K12838]
- SMNDC1 (101381781): survival of motor neuron-related-splicing factor 30 [K12839]
- RBM17 (101373864): splicing factor 45 [K12840]
- CHERP (101369028): calcium homeostasis endoplasmic reticulum protein [K12841]
- U2SURP (101372260): U2 snRNP-associated SURP motif-containing protein [K12842]
- PRPF3 (101365207): U4/U6 small nuclear ribonucleoprotein Prp3 isoform X1 [K12843]
- PRPF31 (101364930): U4/U6 small nuclear ribonucleoprotein Prp31 isoform X1 [K12844]
- SNU13 (101383074): NHP2-like protein 1 isoform X1 [K12845]
- SNRNP27 (101380478): U4/U6.U5 small nuclear ribonucleoprotein 27 kDa protein [K12846]
- USP39 (101378715): U4/U6.U5 tri-snRNP-associated protein 2 isoform X1 [K12847]
- ZMAT2 (101373710): zinc finger matrin-type protein 2 [K12848]
- PRPF38A (101363417): pre-mRNA-splicing factor 38A isoform X2 [K12849]
- PRPF38B (101374029): pre-mRNA-splicing factor 38B [K12850]
- EFTUD2 (101366699): 116 kDa U5 small nuclear ribonucleoprotein component isoform X1 [K12852]
- SNRNP200 (101372378): U5 small nuclear ribonucleoprotein 200 kDa helicase [K12854; EC 5.6.2.6]
- PRPF6 (101378381): pre-mRNA-processing factor 6 isoform X1 [K12855]
- PRPF8 (101386796): pre-mRNA-processing-splicing factor 8 [K12856]
- SNRNP40 (101375958): U5 small nuclear ribonucleoprotein 40 kDa protein [K12857]
- DDX23 (101372677): probable ATP-dependent RNA helicase DDX23 [K12858; EC 5.6.2.7]
- TXNL4A (101369713): thioredoxin-like protein 4A isoform X1 [K12859]
- CDC5L (101372468): cell division cycle 5-like protein isoform X1 [K12860]
- BCAS2 (101364794): pre-mRNA-splicing factor SPF27 [K12861]
- PLRG1 (101386335): pleiotropic regulator 1 isoform X1 [K12862]
- CWC15 (101377453): spliceosome-associated protein CWC15 homolog [K12863]
- CTNNBL1 (101369969): beta-catenin-like protein 1 isoform X2 [K12864]
- PQBP1 (101382300): polyglutamine-binding protein 1 isoform X2 [K12865]
- WBP11 (101381588): WW domain-binding protein 11 [K12866]
- XAB2 (101384845): pre-mRNA-splicing factor SYF1 [K12867]
- 101376975: pre-mRNA-splicing factor SYF2-like [K12868]
- SYF2 (101384951): pre-mRNA-splicing factor SYF2 [K12868]
- CRNKL1 (101370270): LOW QUALITY PROTEIN: crooked neck-like protein 1 [K12869]
- ISY1 (101385057): pre-mRNA-splicing factor ISY1 homolog [K12870]
- CCDC12 (101364583): coiled-coil domain-containing protein 12 [K12871]
- RBM22 (101379521): pre-mRNA-splicing factor RBM22 [K12872]
- BUD31 (101386145): protein BUD31 homolog [K12873]
- AQR (101384177): intron-binding protein aquarius [K12874]
- ACIN1 (101365802): apoptotic chromatin condensation inducer in the nucleus isoform X1 [K12875]
- RBM8A (101378914): RNA-binding protein 8A isoform X1 [K12876]
- MAGOH (101368335): protein mago nashi homolog [K12877]
- MAGOHB (101382477): protein mago nashi homolog 2 isoform X1 [K12877]
- THOC1 (101385430): THO complex subunit 1 [K12878]
- THOC2 (101366292): THO complex subunit 2 [K12879]
- THOC3 (101362634): THO complex subunit 3 [K12880]
- ALYREF (101378175): THO complex subunit 4 [K12881]
- NCBP1 (101375407): nuclear cap-binding protein subunit 1 [K12882]
- NCBP2 (101365546): nuclear cap-binding protein subunit 2 isoform X1 [K12883]
- 101376864: nuclear cap-binding protein subunit 2-like isoform X1 [K12883]
- HNRNPC (101375758): heterogeneous nuclear ribonucleoproteins C1/C2 isoform X1 [K12884]
- 101378830: LOW QUALITY PROTEIN: heterogeneous nuclear ribonucleoprotein C-like [K12884]
- 101369699: RNA-binding motif protein, X chromosome-like [K12885]
- RBMX (101381973): RNA-binding motif protein, X chromosome isoform X1 [K12885]
- HNRNPK (101366893): heterogeneous nuclear ribonucleoprotein K isoform X1 [K12886]
- 101385960: heterogeneous nuclear ribonucleoprotein K-like [K12886]
- HNRNPM (101366331): heterogeneous nuclear ribonucleoprotein M [K12887]
- HNRNPU (101383950): heterogeneous nuclear ribonucleoprotein U isoform X1 [K12888]
- PCBP1 (101381735): poly(rC)-binding protein 1 isoform X1 [K12889]
- SRSF1 (101362455): serine/arginine-rich splicing factor 1 [K12890]
- SRSF2 (101372242): serine/arginine-rich splicing factor 2 [K12891]
- SRSF3 (101375397): serine/arginine-rich splicing factor 3 isoform X2 [K12892]
- SRSF6 (101362612): serine/arginine-rich splicing factor 6 [K12893]
- SRSF5 (101372555): serine/arginine-rich splicing factor 5 isoform X1 [K12893]
- SRSF4 (101380558): serine/arginine-rich splicing factor 4 [K12893]
- SRSF7 (101367579): serine/arginine-rich splicing factor 7 isoform X1 [K12896]
- TRA2B (101371639): transformer-2 protein homolog beta isoform X1 [K12897]
- TRA2A (101382408): transformer-2 protein homolog alpha isoform X1 [K12897]
- SRSF10 (101364057): serine/arginine-rich splicing factor 10 isoform X1 [K12900]
- EIF4A3 (101368350): eukaryotic initiation factor 4A-III [K13025; EC 5.6.2.7]
- SF1 (101368678): splicing factor 1 [K13095]
- 101383928: LOW QUALITY PROTEIN: splicing factor 1-like [K13095]
- FUS (101381149): RNA-binding protein FUS isoform X1 [K13098]
- GPKOW (101362205): G patch domain and KOW motifs-containing protein isoform X1 [K13101]
- BUD13 (101384033): BUD13 homolog [K13106]
- RBMX2 (101362321): RNA-binding motif protein, X-linked 2 [K13107]
- 101379623: LOW QUALITY PROTEIN: RNA-binding motif protein, X-linked 2-like [K13107]
- SNIP1 (101375659): smad nuclear-interacting protein 1 [K13108]
- THOC5 (101380093): THO complex subunit 5 homolog [K13174]
- THOC6 (101383201): THO complex subunit 6 homolog isoform X2 [K13175]
- THOC7 (101373672): THO complex subunit 7 homolog isoform X2 [K13176]
- CASC3 (101383828): protein CASC3 [K14323]
- RP9 (101373216): retinitis pigmentosa 9 protein [K19604]
- 101375338: retinitis pigmentosa 9 protein-like [K19604]
- SRSF9 (101367030): serine/arginine-rich splicing factor 9 [K21123]
- CWC25 (101371950): pre-mRNA-splicing factor CWC25 [K28450]
- YJU2 (101375722): splicing factor YJU2 [K28527]
